Organism: Mus musculus (translated from human by orthology)

Regulation collected from pathway and interaction resources:
- Rbx1 (E3 ubiquitin-protein ligase RBX1) activates [this gene product] [DIP, HINT, HuRI, IntAct, Lit-BM-17, SPIKE; PMID 21765416, 11574546, 12565873, 16275327, 17132228, 18826954, 19245792, 19250909, 20353940, 24949976, 25912140, 29499133, 29958295, 35982156, 19549727, 32296183, 17439941]
- Binding partners, no direction known: Dcun1d1 [BioGRID, ELM, HINT, IntAct, Lit-BM-17; PMID 21940857, 29547693, 30803229, 23201271, 18826954, 19617556, 24949976, 26906416, 28581483, 29074978, 29499133, 33945681, 33961781, 35544948, 21145461, 25349211, 25411243]; Dcun1d1 [BioGRID, ELM, HINT, IntAct, Lit-BM-17; PMID 21940857, 29547693, 30803229, 23201271, 18826954, 19617556, 24949976, 26906416, 28581483, 29074978, 29499133, 33945681, 33961781, 35544948, 21145461, 25349211, 25411243]; Dcun1d2 [ELM, HINT, Lit-BM-17; PMID 21940857, 23201271, 19617556, 26906416, 28581483]; Dcun1d3 [DIP, HINT; PMID 19617556, 23201271, 26906416, 28581483]; Nae1 [HINT, IntAct, Lit-BM-17, SPIKE; PMID 17220875, 17353931, 18652489, 19250909, 33857374, 33961781, 35271311, 17145710]; Nedd8 [AlzPathway, DIP, HINT, HPRD, IntAct, SPIKE; PMID 15192323, 18264111, 21765416, 10207026, 10828074, 16620772, 17220875, 17353931, 17914462, 19245792, 19713960, 24949976, 30804002, 33961781, 34642328, 35271311, 25416956, 17145710]; Nprl2 [BioGRID, SPIKE; PMID 33905671, 17145710, 17353931]; Uba3 [BioGRID, HINT, HPRD, IntAct, Lit-BM-17, SPIKE; PMID 15694336, 37651876, 10207026, 15361859, 17220875, 17353931, 18652489, 19250909, 27182664, 27348078, 29547696, 29973603, 30097011, 32145688, 33961781, 35271311, 35544948, 19549727, 17145710]

Target: Ube2m
Identifier: P61082
Protein name: NEDD8-conjugating enzyme Ubc12